# Arginine biosynthesis - Xanthomonas indica
KEGG pathway xin00220
Organism: Xanthomonas indica (Prokaryotes > Bacteria > other Gammaproteobacteria > Xanthomonas)
The steps and any description are KEGG's general ones. This genome's genes are matched to them by orthology.
Only part of this genome's gene assignments is listed here.
Class: Metabolism > Amino acid metabolism

## Ornithine-ammonia cycle (module M00978, partly present)
1) Ammonia => L-Glutamine. Reaction R00253.
2) L-Glutamine => Carbamoyl phosphate. 2 ATP + L-Glutamine + HCO3- + H2O <=> 2 ADP + Orthophosphate + L-Glutamate + Carbamoyl phosphate (R00575, EC 6.3.5.5). Catalysed by carbamoyl-phosphate synthase large subunit: carB (Q7W82_12520); carbamoyl-phosphate synthase small subunit: carA (Q7W82_12510).
3) Carbamoyl phosphate => L-Citrulline. Reaction R01398.
4) L-Citrulline => N-(L-Arginino)succinate. Reaction R01954.
5) N-(L-Arginino)succinate => L-Arginine. N-(L-Arginino)succinate <=> Fumarate + L-Arginine (R01086, EC 4.3.2.1). Catalysed by argininosuccinate lyase: argH (Q7W82_11095).
6) L-Arginine => CO2 + Ammonia. L-Arginine + 2 H2O <=> L-Ornithine + CO2 + 2 Ammonia (R13308, EC 3.5.3.27). Catalysed by arginine dihydrolase: Q7W82_14950.

## Further reactions
N-Acetyl-L-glutamate 5-phosphate => N-Acetyl-L-glutamate 5-semialdehyde. N-Acetyl-L-glutamate 5-semialdehyde + Orthophosphate + NADP+ <=> N-Acetyl-L-glutamate 5-phosphate + NADPH + H+ (R03443, EC 1.2.1.38). Catalysed by N-acetyl-gamma-glutamyl-phosphate reductase: argC (Q7W82_11090).
N-Acetyl-L-glutamate 5-semialdehyde => N-Acetylornithine. N-Acetylornithine + 2-Oxoglutarate <=> N-Acetyl-L-glutamate 5-semialdehyde + L-Glutamate (R02283, EC 2.6.1.11). Catalysed by acetylornithine/N-succinyldiaminopimelate aminotransferase: Q7W82_18775.
L-Arginine => L-Ornithine + Urea. L-Arginine + H2O <=> L-Ornithine + Urea (R00551, EC 3.5.3.1). Catalysed by arginase: rocF (Q7W82_04235).
L-Glutamine => Ammonia. L-Glutamine + H2O <=> L-Glutamate + Ammonia (R00256, EC 6.3.5.5). Catalysed by carbamoyl-phosphate synthase large subunit: carB; carbamoyl-phosphate synthase small subunit: carA.
2-Oxoglutarate => L-Glutamate. L-Alanine + 2-Oxoglutarate <=> Pyruvate + L-Glutamate (R00258, EC 2.6.1.2). Catalysed by alanine-synthesizing transaminase: Q7W82_19135.

## Modules complete in this genome
Ornithine biosynthesis, glutamate => ornithine (M00028)
Arginine biosynthesis, glutamate => acetylcitrulline => arginine (M00845)
